One subsystem of AGORA2 Anaerobaculum hydrogeniformans OS1 ATCC BAA 1850, a genome-scale metabolic model of Anaerobaculum hydrogeniformans OS1 ATCC BAA 1850, version 2.01: 4 reactions and 5 genes.

- Formylmethanofuran + 5,6,7,8-tetrahydromethanopterin + H+ <-> N(5)-formyl-5,6,7,8-tetrahydromethanopterin + Methanofuran in the cytosol. 5-formyltransferase (EC 2.3.1.101), encoded by 592015.5.peg.2221.
- H2O + 5,10-Methenyl-5,6,7,8-tetrahydromethanopterin <-> N(5)-formyl-5,6,7,8-tetrahydromethanopterin + H+ in the cytosol. 5,10-Methenyltetrahydromethanopterin 10-hydrolase (decyclizing) (EC 3.5.4.27), encoded by 592015.5.peg.2225.
- Formylmethanofuran + H2O + NAD+ <-> CO2 + Methanofuran + NADH in the cytosol. Formylmethanofuran:(NAD) oxidoreductase (EC 1.2.99.5), encoded by 592015.5.peg.2214 and 592015.5.peg.2215.
- Coenzyme F420 + H+ + 5,10-Methylenetetrahydromethanopterin <-> Reduced coenzyme F420 + 5,10-Methenyl-5,6,7,8-tetrahydromethanopterin in the cytosol. 5,10-Methylenetetrahydromethanopterin:coenzyme-F420 oxidoreductase (EC 1.5.98.1), encoded by 592015.5.peg.2211.

Subsystem: Methane metabolism